One subsystem of ecModel_batch_curated (Yeast-Species-GEMs, ec_Kluyveromyces_marxianus_GEM), a genome-scale metabolic model of Kluyveromyces marxianus: 895 reactions and 38 genes (part 5 of 8).

480. CL (1-18:1, 2-16:1, 3-18:0, 4-16:1) phospholipase (3-position), mitochondrial membrane, EC 3.5.1.-
   H2O + cardiolipin (1-18:1, 2-16:1, 3-18:0, 4-16:1) => H+ + stearate + monolysocardiolipin (1-18:1, 2-16:1, 4-16:1)  (mitochondrial membrane)
   Genes: CLD1 [W0TBC3_KLUMD]

481. MLCL (2-16:1, 3-18:0, 4-16:1):PC (1-16:0, 2-18:1) acyltransferase, mitochondrial membrane (reversible), EC 2.3.1.23
   cardiolipin (1-18:1, 2-16:1, 3-18:0, 4-16:1) + 1-acylglycerophosphocholine (16:0) => monolysocardiolipin (2-16:1, 3-18:0, 4-16:1) + phosphatidylcholine (1-16:0, 2-18:1)  (mitochondrial membrane)
   Genes: TAZ1 [W0TJ01_KLUMD]

482. MLCL (2-16:1, 3-18:0, 4-16:1):PC (1-16:0, 2-16:1) acyltransferase, mitochondrial membrane, EC 2.3.1.23
   monolysocardiolipin (2-16:1, 3-18:0, 4-16:1) + phosphatidylcholine (1-16:0, 2-16:1) => cardiolipin (1-16:1, 2-16:1, 3-18:0, 4-16:1) + 1-acylglycerophosphocholine (16:0)  (mitochondrial membrane)
   Genes: TAZ1 [W0TJ01_KLUMD]

483. CL (1-16:1, 2-16:1, 3-18:0, 4-16:1) phospholipase (3-position), mitochondrial membrane, EC 3.5.1.-
   H2O + cardiolipin (1-16:1, 2-16:1, 3-18:0, 4-16:1) => H+ + stearate + monolysocardiolipin (1-16:1, 2-16:1, 4-16:1)  (mitochondrial membrane)
   Genes: CLD1 [W0TBC3_KLUMD]

484. MLCL (2-16:1, 3-18:0, 4-16:1):PC (1-16:0, 2-16:1) acyltransferase, mitochondrial membrane (reversible), EC 2.3.1.23
   cardiolipin (1-16:1, 2-16:1, 3-18:0, 4-16:1) + 1-acylglycerophosphocholine (16:0) => monolysocardiolipin (2-16:1, 3-18:0, 4-16:1) + phosphatidylcholine (1-16:0, 2-16:1)  (mitochondrial membrane)
   Genes: TAZ1 [W0TJ01_KLUMD]

485. MLCL (2-16:1, 3-18:0, 4-16:1):PC (1-16:1, 2-16:1) acyltransferase, mitochondrial membrane, EC 2.3.1.23
   monolysocardiolipin (2-16:1, 3-18:0, 4-16:1) + phosphatidylcholine (1-16:1, 2-16:1) => cardiolipin (1-16:1, 2-16:1, 3-18:0, 4-16:1) + 1-acylglycerophosphocholine (16:1)  (mitochondrial membrane)
   Genes: TAZ1 [W0TJ01_KLUMD]

486. MLCL (2-16:1, 3-18:0, 4-16:1):PC (1-16:1, 2-16:1) acyltransferase, mitochondrial membrane (reversible), EC 2.3.1.23
   cardiolipin (1-16:1, 2-16:1, 3-18:0, 4-16:1) + 1-acylglycerophosphocholine (16:1) => monolysocardiolipin (2-16:1, 3-18:0, 4-16:1) + phosphatidylcholine (1-16:1, 2-16:1)  (mitochondrial membrane)
   Genes: TAZ1 [W0TJ01_KLUMD]

487. MLCL (2-16:1, 3-18:0, 4-16:1):PC (1-18:0, 2-16:1) acyltransferase, mitochondrial membrane, EC 2.3.1.23
   monolysocardiolipin (2-16:1, 3-18:0, 4-16:1) + phosphatidylcholine (1-18:0, 2-16:1) => cardiolipin (1-16:1, 2-16:1, 3-18:0, 4-16:1) + 1-acylglycerophosphocholine (18:0)  (mitochondrial membrane)
   Genes: TAZ1 [W0TJ01_KLUMD]

488. MLCL (2-16:1, 3-18:0, 4-16:1):PC (1-18:0, 2-16:1) acyltransferase, mitochondrial membrane (reversible), EC 2.3.1.23
   cardiolipin (1-16:1, 2-16:1, 3-18:0, 4-16:1) + 1-acylglycerophosphocholine (18:0) => monolysocardiolipin (2-16:1, 3-18:0, 4-16:1) + phosphatidylcholine (1-18:0, 2-16:1)  (mitochondrial membrane)
   Genes: TAZ1 [W0TJ01_KLUMD]

489. MLCL (2-16:1, 3-18:0, 4-16:1):PC (1-18:1, 2-16:1) acyltransferase, mitochondrial membrane, EC 2.3.1.23
   monolysocardiolipin (2-16:1, 3-18:0, 4-16:1) + phosphatidylcholine (1-18:1, 2-16:1) => cardiolipin (1-16:1, 2-16:1, 3-18:0, 4-16:1) + 1-acylglycerophosphocholine (18:1)  (mitochondrial membrane)
   Genes: TAZ1 [W0TJ01_KLUMD]

490. MLCL (2-16:1, 3-18:0, 4-16:1):PC (1-18:1, 2-16:1) acyltransferase, mitochondrial membrane (reversible), EC 2.3.1.23
   cardiolipin (1-16:1, 2-16:1, 3-18:0, 4-16:1) + 1-acylglycerophosphocholine (18:1) => monolysocardiolipin (2-16:1, 3-18:0, 4-16:1) + phosphatidylcholine (1-18:1, 2-16:1)  (mitochondrial membrane)
   Genes: TAZ1 [W0TJ01_KLUMD]

491. MLCL (2-16:1, 3-18:0, 4-16:1):PC (1-16:0, 2-18:1) acyltransferase, mitochondrial membrane, EC 2.3.1.23
   monolysocardiolipin (2-16:1, 3-18:0, 4-16:1) + phosphatidylcholine (1-16:0, 2-18:1) => cardiolipin (1-18:1, 2-16:1, 3-18:0, 4-16:1) + 1-acylglycerophosphocholine (16:0)  (mitochondrial membrane)
   Genes: TAZ1 [W0TJ01_KLUMD]

492. MLCL (2-16:1, 3-18:0, 4-16:1):PC (1-16:1, 2-18:1) acyltransferase, mitochondrial membrane (reversible), EC 2.3.1.23
   cardiolipin (1-18:1, 2-16:1, 3-18:0, 4-16:1) + 1-acylglycerophosphocholine (16:1) => monolysocardiolipin (2-16:1, 3-18:0, 4-16:1) + phosphatidylcholine (1-16:1, 2-18:1)  (mitochondrial membrane)
   Genes: TAZ1 [W0TJ01_KLUMD]

493. MLCL (2-16:1, 3-18:0, 4-16:1):PC (1-16:1, 2-18:1) acyltransferase, mitochondrial membrane, EC 2.3.1.23
   monolysocardiolipin (2-16:1, 3-18:0, 4-16:1) + phosphatidylcholine (1-16:1, 2-18:1) => cardiolipin (1-18:1, 2-16:1, 3-18:0, 4-16:1) + 1-acylglycerophosphocholine (16:1)  (mitochondrial membrane)
   Genes: TAZ1 [W0TJ01_KLUMD]

494. MLCL (2-16:1, 3-18:0, 4-16:1):PC (1-18:0, 2-18:1) acyltransferase, mitochondrial membrane (reversible), EC 2.3.1.23
   cardiolipin (1-18:1, 2-16:1, 3-18:0, 4-16:1) + 1-acylglycerophosphocholine (18:0) => monolysocardiolipin (2-16:1, 3-18:0, 4-16:1) + phosphatidylcholine (1-18:0, 2-18:1)  (mitochondrial membrane)
   Genes: TAZ1 [W0TJ01_KLUMD]

495. MLCL (2-16:1, 3-18:0, 4-16:1):PC (1-18:0, 2-18:1) acyltransferase, mitochondrial membrane, EC 2.3.1.23
   monolysocardiolipin (2-16:1, 3-18:0, 4-16:1) + phosphatidylcholine (1-18:0, 2-18:1) => cardiolipin (1-18:1, 2-16:1, 3-18:0, 4-16:1) + 1-acylglycerophosphocholine (18:0)  (mitochondrial membrane)
   Genes: TAZ1 [W0TJ01_KLUMD]

496. MLCL (2-16:1, 3-18:0, 4-16:1):PC (1-18:1, 2-18:1) acyltransferase, mitochondrial membrane (reversible), EC 2.3.1.23
   cardiolipin (1-18:1, 2-16:1, 3-18:0, 4-16:1) + 1-acylglycerophosphocholine (18:1) => monolysocardiolipin (2-16:1, 3-18:0, 4-16:1) + phosphatidylcholine (1-18:1, 2-18:1)  (mitochondrial membrane)
   Genes: TAZ1 [W0TJ01_KLUMD]

497. MLCL (2-16:1, 3-16:0, 4-18:1):PC (1-18:1, 2-18:1) acyltransferase, mitochondrial membrane, EC 2.3.1.23
   monolysocardiolipin (2-16:1, 3-16:0, 4-18:1) + phosphatidylcholine (1-18:1, 2-18:1) => cardiolipin (1-18:1, 2-16:1, 3-16:0, 4-18:1) + 1-acylglycerophosphocholine (18:1)  (mitochondrial membrane)
   Genes: TAZ1 [W0TJ01_KLUMD]

498. CL (1-18:1, 2-16:1, 3-16:0, 4-18:1) phospholipase (3-position), mitochondrial membrane, EC 3.5.1.-
   H2O + cardiolipin (1-18:1, 2-16:1, 3-16:0, 4-18:1) => H+ + palmitate + monolysocardiolipin (1-18:1, 2-16:1, 4-18:1)  (mitochondrial membrane)
   Genes: CLD1 [W0TBC3_KLUMD]

499. MLCL (1-18:1, 2-16:1, 4-18:1):PC (1-16:0, 2-16:1) acyltransferase, mitochondrial membrane, EC 2.3.1.23
   monolysocardiolipin (1-18:1, 2-16:1, 4-18:1) + phosphatidylcholine (1-16:0, 2-16:1) => cardiolipin (1-18:1, 2-16:1, 3-16:1, 4-18:1) + 1-acylglycerophosphocholine (16:0)  (mitochondrial membrane)
   Genes: TAZ1 [W0TJ01_KLUMD]

500. MLCL (2-16:1, 3-16:1, 4-18:1):PC (1-16:0, 2-18:1) acyltransferase, mitochondrial membrane (reversible), EC 2.3.1.23
   cardiolipin (1-18:1, 2-16:1, 3-16:1, 4-18:1) + 1-acylglycerophosphocholine (16:0) => monolysocardiolipin (2-16:1, 3-16:1, 4-18:1) + phosphatidylcholine (1-16:0, 2-18:1)  (mitochondrial membrane)
   Genes: TAZ1 [W0TJ01_KLUMD]

501. MLCL (2-16:1, 3-16:1, 4-18:1):PC (1-16:0, 2-16:1) acyltransferase, mitochondrial membrane, EC 2.3.1.23
   monolysocardiolipin (2-16:1, 3-16:1, 4-18:1) + phosphatidylcholine (1-16:0, 2-16:1) => cardiolipin (1-16:1, 2-16:1, 3-16:1, 4-18:1) + 1-acylglycerophosphocholine (16:0)  (mitochondrial membrane)
   Genes: TAZ1 [W0TJ01_KLUMD]

502. MLCL (2-16:1, 3-16:1, 4-18:1):PC (1-16:0, 2-16:1) acyltransferase, mitochondrial membrane (reversible), EC 2.3.1.23
   cardiolipin (1-16:1, 2-16:1, 3-16:1, 4-18:1) + 1-acylglycerophosphocholine (16:0) => monolysocardiolipin (2-16:1, 3-16:1, 4-18:1) + phosphatidylcholine (1-16:0, 2-16:1)  (mitochondrial membrane)
   Genes: TAZ1 [W0TJ01_KLUMD]

503. MLCL (2-16:1, 3-16:1, 4-18:1):PC (1-16:1, 2-16:1) acyltransferase, mitochondrial membrane, EC 2.3.1.23
   monolysocardiolipin (2-16:1, 3-16:1, 4-18:1) + phosphatidylcholine (1-16:1, 2-16:1) => cardiolipin (1-16:1, 2-16:1, 3-16:1, 4-18:1) + 1-acylglycerophosphocholine (16:1)  (mitochondrial membrane)
   Genes: TAZ1 [W0TJ01_KLUMD]

504. MLCL (2-16:1, 3-16:1, 4-18:1):PC (1-16:1, 2-16:1) acyltransferase, mitochondrial membrane (reversible), EC 2.3.1.23
   cardiolipin (1-16:1, 2-16:1, 3-16:1, 4-18:1) + 1-acylglycerophosphocholine (16:1) => monolysocardiolipin (2-16:1, 3-16:1, 4-18:1) + phosphatidylcholine (1-16:1, 2-16:1)  (mitochondrial membrane)
   Genes: TAZ1 [W0TJ01_KLUMD]

505. MLCL (2-16:1, 3-16:1, 4-18:1):PC (1-18:0, 2-16:1) acyltransferase, mitochondrial membrane, EC 2.3.1.23
   monolysocardiolipin (2-16:1, 3-16:1, 4-18:1) + phosphatidylcholine (1-18:0, 2-16:1) => cardiolipin (1-16:1, 2-16:1, 3-16:1, 4-18:1) + 1-acylglycerophosphocholine (18:0)  (mitochondrial membrane)
   Genes: TAZ1 [W0TJ01_KLUMD]

506. MLCL (2-16:1, 3-16:1, 4-18:1):PC (1-18:0, 2-16:1) acyltransferase, mitochondrial membrane (reversible), EC 2.3.1.23
   cardiolipin (1-16:1, 2-16:1, 3-16:1, 4-18:1) + 1-acylglycerophosphocholine (18:0) => monolysocardiolipin (2-16:1, 3-16:1, 4-18:1) + phosphatidylcholine (1-18:0, 2-16:1)  (mitochondrial membrane)
   Genes: TAZ1 [W0TJ01_KLUMD]

507. MLCL (2-16:1, 3-16:1, 4-18:1):PC (1-18:1, 2-16:1) acyltransferase, mitochondrial membrane, EC 2.3.1.23
   monolysocardiolipin (2-16:1, 3-16:1, 4-18:1) + phosphatidylcholine (1-18:1, 2-16:1) => cardiolipin (1-16:1, 2-16:1, 3-16:1, 4-18:1) + 1-acylglycerophosphocholine (18:1)  (mitochondrial membrane)
   Genes: TAZ1 [W0TJ01_KLUMD]

508. MLCL (2-16:1, 3-16:1, 4-18:1):PC (1-18:1, 2-16:1) acyltransferase, mitochondrial membrane (reversible), EC 2.3.1.23
   cardiolipin (1-16:1, 2-16:1, 3-16:1, 4-18:1) + 1-acylglycerophosphocholine (18:1) => monolysocardiolipin (2-16:1, 3-16:1, 4-18:1) + phosphatidylcholine (1-18:1, 2-16:1)  (mitochondrial membrane)
   Genes: TAZ1 [W0TJ01_KLUMD]

509. MLCL (2-16:1, 3-16:1, 4-18:1):PC (1-16:0, 2-18:1) acyltransferase, mitochondrial membrane, EC 2.3.1.23
   monolysocardiolipin (2-16:1, 3-16:1, 4-18:1) + phosphatidylcholine (1-16:0, 2-18:1) => cardiolipin (1-18:1, 2-16:1, 3-16:1, 4-18:1) + 1-acylglycerophosphocholine (16:0)  (mitochondrial membrane)
   Genes: TAZ1 [W0TJ01_KLUMD]

510. MLCL (2-16:1, 3-16:1, 4-18:1):PC (1-16:1, 2-18:1) acyltransferase, mitochondrial membrane (reversible), EC 2.3.1.23
   cardiolipin (1-18:1, 2-16:1, 3-16:1, 4-18:1) + 1-acylglycerophosphocholine (16:1) => monolysocardiolipin (2-16:1, 3-16:1, 4-18:1) + phosphatidylcholine (1-16:1, 2-18:1)  (mitochondrial membrane)
   Genes: TAZ1 [W0TJ01_KLUMD]

511. MLCL (2-16:1, 3-16:1, 4-18:1):PC (1-16:1, 2-18:1) acyltransferase, mitochondrial membrane, EC 2.3.1.23
   monolysocardiolipin (2-16:1, 3-16:1, 4-18:1) + phosphatidylcholine (1-16:1, 2-18:1) => cardiolipin (1-18:1, 2-16:1, 3-16:1, 4-18:1) + 1-acylglycerophosphocholine (16:1)  (mitochondrial membrane)
   Genes: TAZ1 [W0TJ01_KLUMD]

512. MLCL (2-16:1, 3-16:1, 4-18:1):PC (1-18:0, 2-18:1) acyltransferase, mitochondrial membrane (reversible), EC 2.3.1.23
   cardiolipin (1-18:1, 2-16:1, 3-16:1, 4-18:1) + 1-acylglycerophosphocholine (18:0) => monolysocardiolipin (2-16:1, 3-16:1, 4-18:1) + phosphatidylcholine (1-18:0, 2-18:1)  (mitochondrial membrane)
   Genes: TAZ1 [W0TJ01_KLUMD]

513. MLCL (2-16:1, 3-16:1, 4-18:1):PC (1-18:0, 2-18:1) acyltransferase, mitochondrial membrane, EC 2.3.1.23
   monolysocardiolipin (2-16:1, 3-16:1, 4-18:1) + phosphatidylcholine (1-18:0, 2-18:1) => cardiolipin (1-18:1, 2-16:1, 3-16:1, 4-18:1) + 1-acylglycerophosphocholine (18:0)  (mitochondrial membrane)
   Genes: TAZ1 [W0TJ01_KLUMD]

514. MLCL (2-16:1, 3-16:1, 4-18:1):PC (1-18:1, 2-18:1) acyltransferase, mitochondrial membrane (reversible), EC 2.3.1.23
   cardiolipin (1-18:1, 2-16:1, 3-16:1, 4-18:1) + 1-acylglycerophosphocholine (18:1) => monolysocardiolipin (2-16:1, 3-16:1, 4-18:1) + phosphatidylcholine (1-18:1, 2-18:1)  (mitochondrial membrane)
   Genes: TAZ1 [W0TJ01_KLUMD]

515. MLCL (2-16:1, 3-16:1, 4-18:1):PC (1-18:1, 2-18:1) acyltransferase, mitochondrial membrane, EC 2.3.1.23
   monolysocardiolipin (2-16:1, 3-16:1, 4-18:1) + phosphatidylcholine (1-18:1, 2-18:1) => cardiolipin (1-18:1, 2-16:1, 3-16:1, 4-18:1) + 1-acylglycerophosphocholine (18:1)  (mitochondrial membrane)
   Genes: TAZ1 [W0TJ01_KLUMD]

516. MLCL (1-18:1, 2-16:1, 4-18:1):PC (1-16:0, 2-16:1) acyltransferase, mitochondrial membrane (reversible), EC 2.3.1.23
   cardiolipin (1-18:1, 2-16:1, 3-16:1, 4-18:1) + 1-acylglycerophosphocholine (16:0) => monolysocardiolipin (1-18:1, 2-16:1, 4-18:1) + phosphatidylcholine (1-16:0, 2-16:1)  (mitochondrial membrane)
   Genes: TAZ1 [W0TJ01_KLUMD]

517. MLCL (1-18:1, 2-16:1, 4-18:1):PC (1-16:1, 2-16:1) acyltransferase, mitochondrial membrane, EC 2.3.1.23
   monolysocardiolipin (1-18:1, 2-16:1, 4-18:1) + phosphatidylcholine (1-16:1, 2-16:1) => cardiolipin (1-18:1, 2-16:1, 3-16:1, 4-18:1) + 1-acylglycerophosphocholine (16:1)  (mitochondrial membrane)
   Genes: TAZ1 [W0TJ01_KLUMD]

518. MLCL (1-18:1, 2-16:1, 4-18:1):PC (1-16:1, 2-16:1) acyltransferase, mitochondrial membrane (reversible), EC 2.3.1.23
   cardiolipin (1-18:1, 2-16:1, 3-16:1, 4-18:1) + 1-acylglycerophosphocholine (16:1) => monolysocardiolipin (1-18:1, 2-16:1, 4-18:1) + phosphatidylcholine (1-16:1, 2-16:1)  (mitochondrial membrane)
   Genes: TAZ1 [W0TJ01_KLUMD]

519. MLCL (1-18:1, 2-16:1, 4-18:1):PC (1-18:0, 2-16:1) acyltransferase, mitochondrial membrane, EC 2.3.1.23
   monolysocardiolipin (1-18:1, 2-16:1, 4-18:1) + phosphatidylcholine (1-18:0, 2-16:1) => cardiolipin (1-18:1, 2-16:1, 3-16:1, 4-18:1) + 1-acylglycerophosphocholine (18:0)  (mitochondrial membrane)
   Genes: TAZ1 [W0TJ01_KLUMD]

520. MLCL (1-18:1, 2-16:1, 4-18:1):PC (1-18:0, 2-16:1) acyltransferase, mitochondrial membrane (reversible), EC 2.3.1.23
   cardiolipin (1-18:1, 2-16:1, 3-16:1, 4-18:1) + 1-acylglycerophosphocholine (18:0) => monolysocardiolipin (1-18:1, 2-16:1, 4-18:1) + phosphatidylcholine (1-18:0, 2-16:1)  (mitochondrial membrane)
   Genes: TAZ1 [W0TJ01_KLUMD]

521. MLCL (1-18:1, 2-16:1, 4-18:1):PC (1-18:1, 2-16:1) acyltransferase, mitochondrial membrane, EC 2.3.1.23
   monolysocardiolipin (1-18:1, 2-16:1, 4-18:1) + phosphatidylcholine (1-18:1, 2-16:1) => cardiolipin (1-18:1, 2-16:1, 3-16:1, 4-18:1) + 1-acylglycerophosphocholine (18:1)  (mitochondrial membrane)
   Genes: TAZ1 [W0TJ01_KLUMD]

522. MLCL (1-18:1, 2-16:1, 4-18:1):PC (1-18:1, 2-16:1) acyltransferase, mitochondrial membrane (reversible), EC 2.3.1.23
   cardiolipin (1-18:1, 2-16:1, 3-16:1, 4-18:1) + 1-acylglycerophosphocholine (18:1) => monolysocardiolipin (1-18:1, 2-16:1, 4-18:1) + phosphatidylcholine (1-18:1, 2-16:1)  (mitochondrial membrane)
   Genes: TAZ1 [W0TJ01_KLUMD]

523. MLCL (1-18:1, 2-16:1, 4-18:1):PC (1-16:0, 2-18:1) acyltransferase, mitochondrial membrane, EC 2.3.1.23
   monolysocardiolipin (1-18:1, 2-16:1, 4-18:1) + phosphatidylcholine (1-16:0, 2-18:1) => 1-acylglycerophosphocholine (16:0) + cardiolipin (1-18:1, 2-16:1, 3-18:1, 4-18:1)  (mitochondrial membrane)
   Genes: TAZ1 [W0TJ01_KLUMD]

524. MLCL (2-16:1, 3-16:0, 4-16:1):PC (1-16:0, 2-16:1) acyltransferase, mitochondrial membrane (reversible), EC 2.3.1.23
   cardiolipin (1-16:1, 2-16:1, 3-16:0, 4-16:1) + 1-acylglycerophosphocholine (16:0) => monolysocardiolipin (2-16:1, 3-16:0, 4-16:1) + phosphatidylcholine (1-16:0, 2-16:1)  (mitochondrial membrane)
   Genes: TAZ1 [W0TJ01_KLUMD]

525. MLCL (2-16:1, 3-16:0, 4-16:1):PC (1-16:1, 2-16:1) acyltransferase, mitochondrial membrane, EC 2.3.1.23
   monolysocardiolipin (2-16:1, 3-16:0, 4-16:1) + phosphatidylcholine (1-16:1, 2-16:1) => cardiolipin (1-16:1, 2-16:1, 3-16:0, 4-16:1) + 1-acylglycerophosphocholine (16:1)  (mitochondrial membrane)
   Genes: TAZ1 [W0TJ01_KLUMD]

526. MLCL (2-16:1, 3-16:0, 4-16:1):PC (1-16:1, 2-16:1) acyltransferase, mitochondrial membrane (reversible), EC 2.3.1.23
   cardiolipin (1-16:1, 2-16:1, 3-16:0, 4-16:1) + 1-acylglycerophosphocholine (16:1) => monolysocardiolipin (2-16:1, 3-16:0, 4-16:1) + phosphatidylcholine (1-16:1, 2-16:1)  (mitochondrial membrane)
   Genes: TAZ1 [W0TJ01_KLUMD]

527. MLCL (2-16:1, 3-16:0, 4-16:1):PC (1-18:0, 2-16:1) acyltransferase, mitochondrial membrane, EC 2.3.1.23
   monolysocardiolipin (2-16:1, 3-16:0, 4-16:1) + phosphatidylcholine (1-18:0, 2-16:1) => cardiolipin (1-16:1, 2-16:1, 3-16:0, 4-16:1) + 1-acylglycerophosphocholine (18:0)  (mitochondrial membrane)
   Genes: TAZ1 [W0TJ01_KLUMD]

528. MLCL (2-16:1, 3-16:0, 4-16:1):PC (1-18:0, 2-16:1) acyltransferase, mitochondrial membrane (reversible), EC 2.3.1.23
   cardiolipin (1-16:1, 2-16:1, 3-16:0, 4-16:1) + 1-acylglycerophosphocholine (18:0) => monolysocardiolipin (2-16:1, 3-16:0, 4-16:1) + phosphatidylcholine (1-18:0, 2-16:1)  (mitochondrial membrane)
   Genes: TAZ1 [W0TJ01_KLUMD]

529. MLCL (2-16:1, 3-16:0, 4-16:1):PC (1-18:1, 2-16:1) acyltransferase, mitochondrial membrane, EC 2.3.1.23
   monolysocardiolipin (2-16:1, 3-16:0, 4-16:1) + phosphatidylcholine (1-18:1, 2-16:1) => cardiolipin (1-16:1, 2-16:1, 3-16:0, 4-16:1) + 1-acylglycerophosphocholine (18:1)  (mitochondrial membrane)
   Genes: TAZ1 [W0TJ01_KLUMD]

530. MLCL (2-16:1, 3-16:0, 4-16:1):PC (1-18:1, 2-16:1) acyltransferase, mitochondrial membrane (reversible), EC 2.3.1.23
   cardiolipin (1-16:1, 2-16:1, 3-16:0, 4-16:1) + 1-acylglycerophosphocholine (18:1) => monolysocardiolipin (2-16:1, 3-16:0, 4-16:1) + phosphatidylcholine (1-18:1, 2-16:1)  (mitochondrial membrane)
   Genes: TAZ1 [W0TJ01_KLUMD]

531. MLCL (2-16:1, 3-16:0, 4-16:1):PC (1-16:0, 2-18:1) acyltransferase, mitochondrial membrane, EC 2.3.1.23
   monolysocardiolipin (2-16:1, 3-16:0, 4-16:1) + phosphatidylcholine (1-16:0, 2-18:1) => cardiolipin (1-18:1, 2-16:1, 3-16:0, 4-16:1) + 1-acylglycerophosphocholine (16:0)  (mitochondrial membrane)
   Genes: TAZ1 [W0TJ01_KLUMD]

532. MLCL (2-16:1, 3-16:0, 4-16:1):PC (1-16:0, 2-18:1) acyltransferase, mitochondrial membrane (reversible), EC 2.3.1.23
   cardiolipin (1-18:1, 2-16:1, 3-16:0, 4-16:1) + 1-acylglycerophosphocholine (16:0) => monolysocardiolipin (2-16:1, 3-16:0, 4-16:1) + phosphatidylcholine (1-16:0, 2-18:1)  (mitochondrial membrane)
   Genes: TAZ1 [W0TJ01_KLUMD]

533. MLCL (2-16:1, 3-16:0, 4-16:1):PC (1-16:1, 2-18:1) acyltransferase, mitochondrial membrane, EC 2.3.1.23
   monolysocardiolipin (2-16:1, 3-16:0, 4-16:1) + phosphatidylcholine (1-16:1, 2-18:1) => cardiolipin (1-18:1, 2-16:1, 3-16:0, 4-16:1) + 1-acylglycerophosphocholine (16:1)  (mitochondrial membrane)
   Genes: TAZ1 [W0TJ01_KLUMD]

534. MLCL (2-16:1, 3-16:0, 4-16:1):PC (1-16:1, 2-18:1) acyltransferase, mitochondrial membrane (reversible), EC 2.3.1.23
   cardiolipin (1-18:1, 2-16:1, 3-16:0, 4-16:1) + 1-acylglycerophosphocholine (16:1) => monolysocardiolipin (2-16:1, 3-16:0, 4-16:1) + phosphatidylcholine (1-16:1, 2-18:1)  (mitochondrial membrane)
   Genes: TAZ1 [W0TJ01_KLUMD]

535. MLCL (2-16:1, 3-16:0, 4-16:1):PC (1-18:0, 2-18:1) acyltransferase, mitochondrial membrane, EC 2.3.1.23
   monolysocardiolipin (2-16:1, 3-16:0, 4-16:1) + phosphatidylcholine (1-18:0, 2-18:1) => cardiolipin (1-18:1, 2-16:1, 3-16:0, 4-16:1) + 1-acylglycerophosphocholine (18:0)  (mitochondrial membrane)
   Genes: TAZ1 [W0TJ01_KLUMD]

536. MLCL (2-16:1, 3-16:0, 4-16:1):PC (1-18:0, 2-18:1) acyltransferase, mitochondrial membrane (reversible), EC 2.3.1.23
   cardiolipin (1-18:1, 2-16:1, 3-16:0, 4-16:1) + 1-acylglycerophosphocholine (18:0) => monolysocardiolipin (2-16:1, 3-16:0, 4-16:1) + phosphatidylcholine (1-18:0, 2-18:1)  (mitochondrial membrane)
   Genes: TAZ1 [W0TJ01_KLUMD]

537. MLCL (2-16:1, 3-16:0, 4-18:1):PC (1-18:0, 2-18:1) acyltransferase, mitochondrial membrane, EC 2.3.1.23
   monolysocardiolipin (2-16:1, 3-16:0, 4-18:1) + phosphatidylcholine (1-18:0, 2-18:1) => cardiolipin (1-18:1, 2-16:1, 3-16:0, 4-18:1) + 1-acylglycerophosphocholine (18:0)  (mitochondrial membrane)
   Genes: TAZ1 [W0TJ01_KLUMD]

538. MLCL (2-16:1, 3-16:0, 4-18:1):PC (1-16:0, 2-18:1) acyltransferase, mitochondrial membrane (reversible), EC 2.3.1.23
   cardiolipin (1-18:1, 2-16:1, 3-16:0, 4-18:1) + 1-acylglycerophosphocholine (16:0) => monolysocardiolipin (2-16:1, 3-16:0, 4-18:1) + phosphatidylcholine (1-16:0, 2-18:1)  (mitochondrial membrane)
   Genes: TAZ1 [W0TJ01_KLUMD]

539. MLCL (2-16:1, 3-16:0, 4-18:1):PC (1-16:0, 2-16:1) acyltransferase, mitochondrial membrane, EC 2.3.1.23
   monolysocardiolipin (2-16:1, 3-16:0, 4-18:1) + phosphatidylcholine (1-16:0, 2-16:1) => cardiolipin (1-16:1, 2-16:1, 3-16:0, 4-18:1) + 1-acylglycerophosphocholine (16:0)  (mitochondrial membrane)
   Genes: TAZ1 [W0TJ01_KLUMD]

540. CL (1-16:1, 2-16:1, 3-16:0, 4-18:1) phospholipase (3-position), mitochondrial membrane, EC 3.5.1.-
   H2O + cardiolipin (1-16:1, 2-16:1, 3-16:0, 4-18:1) => H+ + palmitate + monolysocardiolipin (1-16:1, 2-16:1, 4-18:1)  (mitochondrial membrane)
   Genes: CLD1 [W0TBC3_KLUMD]

541. MLCL (1-16:1, 2-16:1, 4-18:1):PC (1-16:0, 2-16:1) acyltransferase, mitochondrial membrane, EC 2.3.1.23
   monolysocardiolipin (1-16:1, 2-16:1, 4-18:1) + phosphatidylcholine (1-16:0, 2-16:1) => cardiolipin (1-16:1, 2-16:1, 3-16:1, 4-18:1) + 1-acylglycerophosphocholine (16:0)  (mitochondrial membrane)
   Genes: TAZ1 [W0TJ01_KLUMD]

542. MLCL (1-16:1, 2-16:1, 4-18:1):PC (1-16:0, 2-16:1) acyltransferase, mitochondrial membrane (reversible), EC 2.3.1.23
   cardiolipin (1-16:1, 2-16:1, 3-16:1, 4-18:1) + 1-acylglycerophosphocholine (16:0) => monolysocardiolipin (1-16:1, 2-16:1, 4-18:1) + phosphatidylcholine (1-16:0, 2-16:1)  (mitochondrial membrane)
   Genes: TAZ1 [W0TJ01_KLUMD]

543. MLCL (1-16:1, 2-16:1, 4-18:1):PC (1-16:1, 2-16:1) acyltransferase, mitochondrial membrane, EC 2.3.1.23
   monolysocardiolipin (1-16:1, 2-16:1, 4-18:1) + phosphatidylcholine (1-16:1, 2-16:1) => cardiolipin (1-16:1, 2-16:1, 3-16:1, 4-18:1) + 1-acylglycerophosphocholine (16:1)  (mitochondrial membrane)
   Genes: TAZ1 [W0TJ01_KLUMD]

544. MLCL (1-16:1, 2-16:1, 4-18:1):PC (1-16:1, 2-16:1) acyltransferase, mitochondrial membrane (reversible), EC 2.3.1.23
   cardiolipin (1-16:1, 2-16:1, 3-16:1, 4-18:1) + 1-acylglycerophosphocholine (16:1) => monolysocardiolipin (1-16:1, 2-16:1, 4-18:1) + phosphatidylcholine (1-16:1, 2-16:1)  (mitochondrial membrane)
   Genes: TAZ1 [W0TJ01_KLUMD]

545. MLCL (1-16:1, 2-16:1, 4-18:1):PC (1-18:0, 2-16:1) acyltransferase, mitochondrial membrane, EC 2.3.1.23
   monolysocardiolipin (1-16:1, 2-16:1, 4-18:1) + phosphatidylcholine (1-18:0, 2-16:1) => cardiolipin (1-16:1, 2-16:1, 3-16:1, 4-18:1) + 1-acylglycerophosphocholine (18:0)  (mitochondrial membrane)
   Genes: TAZ1 [W0TJ01_KLUMD]

546. MLCL (1-16:1, 2-16:1, 4-18:1):PC (1-18:0, 2-16:1) acyltransferase, mitochondrial membrane (reversible), EC 2.3.1.23
   cardiolipin (1-16:1, 2-16:1, 3-16:1, 4-18:1) + 1-acylglycerophosphocholine (18:0) => monolysocardiolipin (1-16:1, 2-16:1, 4-18:1) + phosphatidylcholine (1-18:0, 2-16:1)  (mitochondrial membrane)
   Genes: TAZ1 [W0TJ01_KLUMD]

547. MLCL (1-16:1, 2-16:1, 4-18:1):PC (1-18:1, 2-16:1) acyltransferase, mitochondrial membrane, EC 2.3.1.23
   monolysocardiolipin (1-16:1, 2-16:1, 4-18:1) + phosphatidylcholine (1-18:1, 2-16:1) => cardiolipin (1-16:1, 2-16:1, 3-16:1, 4-18:1) + 1-acylglycerophosphocholine (18:1)  (mitochondrial membrane)
   Genes: TAZ1 [W0TJ01_KLUMD]

548. MLCL (1-16:1, 2-16:1, 4-18:1):PC (1-18:1, 2-16:1) acyltransferase, mitochondrial membrane (reversible), EC 2.3.1.23
   cardiolipin (1-16:1, 2-16:1, 3-16:1, 4-18:1) + 1-acylglycerophosphocholine (18:1) => monolysocardiolipin (1-16:1, 2-16:1, 4-18:1) + phosphatidylcholine (1-18:1, 2-16:1)  (mitochondrial membrane)
   Genes: TAZ1 [W0TJ01_KLUMD]

549. MLCL (1-16:1, 2-16:1, 4-18:1):PC (1-16:0, 2-18:1) acyltransferase, mitochondrial membrane, EC 2.3.1.23
   monolysocardiolipin (1-16:1, 2-16:1, 4-18:1) + phosphatidylcholine (1-16:0, 2-18:1) => 1-acylglycerophosphocholine (16:0) + cardiolipin (1-16:1, 2-16:1, 3-18:1, 4-18:1)  (mitochondrial membrane)
   Genes: TAZ1 [W0TJ01_KLUMD]

550. MLCL (2-16:1, 3-16:0, 4-18:1):PC (1-16:0, 2-16:1) acyltransferase, mitochondrial membrane (reversible), EC 2.3.1.23
   cardiolipin (1-16:1, 2-16:1, 3-16:0, 4-18:1) + 1-acylglycerophosphocholine (16:0) => monolysocardiolipin (2-16:1, 3-16:0, 4-18:1) + phosphatidylcholine (1-16:0, 2-16:1)  (mitochondrial membrane)
   Genes: TAZ1 [W0TJ01_KLUMD]

551. MLCL (2-16:1, 3-16:0, 4-18:1):PC (1-16:1, 2-16:1) acyltransferase, mitochondrial membrane, EC 2.3.1.23
   monolysocardiolipin (2-16:1, 3-16:0, 4-18:1) + phosphatidylcholine (1-16:1, 2-16:1) => cardiolipin (1-16:1, 2-16:1, 3-16:0, 4-18:1) + 1-acylglycerophosphocholine (16:1)  (mitochondrial membrane)
   Genes: TAZ1 [W0TJ01_KLUMD]

552. MLCL (2-16:1, 3-16:0, 4-18:1):PC (1-16:1, 2-16:1) acyltransferase, mitochondrial membrane (reversible), EC 2.3.1.23
   cardiolipin (1-16:1, 2-16:1, 3-16:0, 4-18:1) + 1-acylglycerophosphocholine (16:1) => monolysocardiolipin (2-16:1, 3-16:0, 4-18:1) + phosphatidylcholine (1-16:1, 2-16:1)  (mitochondrial membrane)
   Genes: TAZ1 [W0TJ01_KLUMD]

553. MLCL (2-16:1, 3-16:0, 4-18:1):PC (1-18:0, 2-16:1) acyltransferase, mitochondrial membrane, EC 2.3.1.23
   monolysocardiolipin (2-16:1, 3-16:0, 4-18:1) + phosphatidylcholine (1-18:0, 2-16:1) => cardiolipin (1-16:1, 2-16:1, 3-16:0, 4-18:1) + 1-acylglycerophosphocholine (18:0)  (mitochondrial membrane)
   Genes: TAZ1 [W0TJ01_KLUMD]

554. MLCL (2-16:1, 3-16:0, 4-18:1):PC (1-18:0, 2-16:1) acyltransferase, mitochondrial membrane (reversible), EC 2.3.1.23
   cardiolipin (1-16:1, 2-16:1, 3-16:0, 4-18:1) + 1-acylglycerophosphocholine (18:0) => monolysocardiolipin (2-16:1, 3-16:0, 4-18:1) + phosphatidylcholine (1-18:0, 2-16:1)  (mitochondrial membrane)
   Genes: TAZ1 [W0TJ01_KLUMD]

555. MLCL (2-16:1, 3-16:0, 4-18:1):PC (1-18:1, 2-16:1) acyltransferase, mitochondrial membrane, EC 2.3.1.23
   monolysocardiolipin (2-16:1, 3-16:0, 4-18:1) + phosphatidylcholine (1-18:1, 2-16:1) => cardiolipin (1-16:1, 2-16:1, 3-16:0, 4-18:1) + 1-acylglycerophosphocholine (18:1)  (mitochondrial membrane)
   Genes: TAZ1 [W0TJ01_KLUMD]

556. MLCL (2-16:1, 3-16:0, 4-18:1):PC (1-18:1, 2-16:1) acyltransferase, mitochondrial membrane (reversible), EC 2.3.1.23
   cardiolipin (1-16:1, 2-16:1, 3-16:0, 4-18:1) + 1-acylglycerophosphocholine (18:1) => monolysocardiolipin (2-16:1, 3-16:0, 4-18:1) + phosphatidylcholine (1-18:1, 2-16:1)  (mitochondrial membrane)
   Genes: TAZ1 [W0TJ01_KLUMD]

557. MLCL (2-16:1, 3-16:0, 4-18:1):PC (1-16:0, 2-18:1) acyltransferase, mitochondrial membrane, EC 2.3.1.23
   monolysocardiolipin (2-16:1, 3-16:0, 4-18:1) + phosphatidylcholine (1-16:0, 2-18:1) => cardiolipin (1-18:1, 2-16:1, 3-16:0, 4-18:1) + 1-acylglycerophosphocholine (16:0)  (mitochondrial membrane)
   Genes: TAZ1 [W0TJ01_KLUMD]

558. MLCL (2-16:1, 3-16:0, 4-18:1):PC (1-16:1, 2-18:1) acyltransferase, mitochondrial membrane (reversible), EC 2.3.1.23
   cardiolipin (1-18:1, 2-16:1, 3-16:0, 4-18:1) + 1-acylglycerophosphocholine (16:1) => monolysocardiolipin (2-16:1, 3-16:0, 4-18:1) + phosphatidylcholine (1-16:1, 2-18:1)  (mitochondrial membrane)
   Genes: TAZ1 [W0TJ01_KLUMD]

559. MLCL (2-16:1, 3-16:0, 4-18:1):PC (1-16:1, 2-18:1) acyltransferase, mitochondrial membrane, EC 2.3.1.23
   monolysocardiolipin (2-16:1, 3-16:0, 4-18:1) + phosphatidylcholine (1-16:1, 2-18:1) => cardiolipin (1-18:1, 2-16:1, 3-16:0, 4-18:1) + 1-acylglycerophosphocholine (16:1)  (mitochondrial membrane)
   Genes: TAZ1 [W0TJ01_KLUMD]

560. MLCL (2-16:1, 3-16:0, 4-18:1):PC (1-18:0, 2-18:1) acyltransferase, mitochondrial membrane (reversible), EC 2.3.1.23
   cardiolipin (1-18:1, 2-16:1, 3-16:0, 4-18:1) + 1-acylglycerophosphocholine (18:0) => monolysocardiolipin (2-16:1, 3-16:0, 4-18:1) + phosphatidylcholine (1-18:0, 2-18:1)  (mitochondrial membrane)
   Genes: TAZ1 [W0TJ01_KLUMD]

561. MLCL (2-18:1, 3-16:0, 4-16:1):PC (1-18:0, 2-18:1) acyltransferase, mitochondrial membrane, EC 2.3.1.23
   monolysocardiolipin (2-18:1, 3-16:0, 4-16:1) + phosphatidylcholine (1-18:0, 2-18:1) => 1-acylglycerophosphocholine (18:0) + cardiolipin (1-18:1, 2-18:1, 3-16:0, 4-16:1)  (mitochondrial membrane)
   Genes: TAZ1 [W0TJ01_KLUMD]

562. MLCL (2-18:1, 3-16:0, 4-16:1):PC (1-18:0, 2-16:1) acyltransferase, mitochondrial membrane (reversible), EC 2.3.1.23
   cardiolipin (1-16:1, 2-18:1, 3-16:0, 4-16:1) + 1-acylglycerophosphocholine (18:0) => monolysocardiolipin (2-18:1, 3-16:0, 4-16:1) + phosphatidylcholine (1-18:0, 2-16:1)  (mitochondrial membrane)
   Genes: TAZ1 [W0TJ01_KLUMD]

563. MLCL (2-18:1, 3-16:0, 4-16:1):PC (1-16:0, 2-16:1) acyltransferase, mitochondrial membrane, EC 2.3.1.23
   monolysocardiolipin (2-18:1, 3-16:0, 4-16:1) + phosphatidylcholine (1-16:0, 2-16:1) => cardiolipin (1-16:1, 2-18:1, 3-16:0, 4-16:1) + 1-acylglycerophosphocholine (16:0)  (mitochondrial membrane)
   Genes: TAZ1 [W0TJ01_KLUMD]

564. CL (1-16:1, 2-18:1, 3-16:0, 4-16:1) phospholipase (3-position), mitochondrial membrane, EC 3.5.1.-
   H2O + cardiolipin (1-16:1, 2-18:1, 3-16:0, 4-16:1) => H+ + palmitate + monolysocardiolipin (1-16:1, 2-18:1, 4-16:1)  (mitochondrial membrane)
   Genes: CLD1 [W0TBC3_KLUMD]

565. MLCL (1-16:1, 2-18:1, 4-16:1):PC (1-16:0, 2-16:1) acyltransferase, mitochondrial membrane, EC 2.3.1.23
   monolysocardiolipin (1-16:1, 2-18:1, 4-16:1) + phosphatidylcholine (1-16:0, 2-16:1) => cardiolipin (1-16:1, 2-18:1, 3-16:1, 4-16:1) + 1-acylglycerophosphocholine (16:0)  (mitochondrial membrane)
   Genes: TAZ1 [W0TJ01_KLUMD]

566. MLCL (2-18:1, 3-16:1, 4-16:1):PC (1-16:0, 2-16:1) acyltransferase, mitochondrial membrane (reversible), EC 2.3.1.23
   cardiolipin (1-16:1, 2-18:1, 3-16:1, 4-16:1) + 1-acylglycerophosphocholine (16:0) => monolysocardiolipin (2-18:1, 3-16:1, 4-16:1) + phosphatidylcholine (1-16:0, 2-16:1)  (mitochondrial membrane)
   Genes: TAZ1 [W0TJ01_KLUMD]

567. MLCL (2-18:1, 3-16:1, 4-16:1):PC (1-16:0, 2-16:1) acyltransferase, mitochondrial membrane, EC 2.3.1.23
   monolysocardiolipin (2-18:1, 3-16:1, 4-16:1) + phosphatidylcholine (1-16:0, 2-16:1) => cardiolipin (1-16:1, 2-18:1, 3-16:1, 4-16:1) + 1-acylglycerophosphocholine (16:0)  (mitochondrial membrane)
   Genes: TAZ1 [W0TJ01_KLUMD]

568. MLCL (2-18:1, 3-16:1, 4-16:1):PC (1-16:1, 2-16:1) acyltransferase, mitochondrial membrane (reversible), EC 2.3.1.23
   cardiolipin (1-16:1, 2-18:1, 3-16:1, 4-16:1) + 1-acylglycerophosphocholine (16:1) => monolysocardiolipin (2-18:1, 3-16:1, 4-16:1) + phosphatidylcholine (1-16:1, 2-16:1)  (mitochondrial membrane)
   Genes: TAZ1 [W0TJ01_KLUMD]

569. MLCL (2-18:1, 3-16:1, 4-16:1):PC (1-16:1, 2-16:1) acyltransferase, mitochondrial membrane, EC 2.3.1.23
   monolysocardiolipin (2-18:1, 3-16:1, 4-16:1) + phosphatidylcholine (1-16:1, 2-16:1) => cardiolipin (1-16:1, 2-18:1, 3-16:1, 4-16:1) + 1-acylglycerophosphocholine (16:1)  (mitochondrial membrane)
   Genes: TAZ1 [W0TJ01_KLUMD]

570. MLCL (2-18:1, 3-16:1, 4-16:1):PC (1-18:0, 2-16:1) acyltransferase, mitochondrial membrane (reversible), EC 2.3.1.23
   cardiolipin (1-16:1, 2-18:1, 3-16:1, 4-16:1) + 1-acylglycerophosphocholine (18:0) => monolysocardiolipin (2-18:1, 3-16:1, 4-16:1) + phosphatidylcholine (1-18:0, 2-16:1)  (mitochondrial membrane)
   Genes: TAZ1 [W0TJ01_KLUMD]

571. MLCL (2-18:1, 3-16:1, 4-16:1):PC (1-18:0, 2-16:1) acyltransferase, mitochondrial membrane, EC 2.3.1.23
   monolysocardiolipin (2-18:1, 3-16:1, 4-16:1) + phosphatidylcholine (1-18:0, 2-16:1) => cardiolipin (1-16:1, 2-18:1, 3-16:1, 4-16:1) + 1-acylglycerophosphocholine (18:0)  (mitochondrial membrane)
   Genes: TAZ1 [W0TJ01_KLUMD]

572. MLCL (2-18:1, 3-16:1, 4-16:1):PC (1-18:1, 2-16:1) acyltransferase, mitochondrial membrane (reversible), EC 2.3.1.23
   cardiolipin (1-16:1, 2-18:1, 3-16:1, 4-16:1) + 1-acylglycerophosphocholine (18:1) => monolysocardiolipin (2-18:1, 3-16:1, 4-16:1) + phosphatidylcholine (1-18:1, 2-16:1)  (mitochondrial membrane)
   Genes: TAZ1 [W0TJ01_KLUMD]

573. MLCL (2-18:1, 3-16:1, 4-16:1):PC (1-18:1, 2-16:1) acyltransferase, mitochondrial membrane, EC 2.3.1.23
   monolysocardiolipin (2-18:1, 3-16:1, 4-16:1) + phosphatidylcholine (1-18:1, 2-16:1) => cardiolipin (1-16:1, 2-18:1, 3-16:1, 4-16:1) + 1-acylglycerophosphocholine (18:1)  (mitochondrial membrane)
   Genes: TAZ1 [W0TJ01_KLUMD]

574. MLCL (1-16:1, 2-18:1, 4-16:1):PC (1-16:0, 2-16:1) acyltransferase, mitochondrial membrane (reversible), EC 2.3.1.23
   cardiolipin (1-16:1, 2-18:1, 3-16:1, 4-16:1) + 1-acylglycerophosphocholine (16:0) => monolysocardiolipin (1-16:1, 2-18:1, 4-16:1) + phosphatidylcholine (1-16:0, 2-16:1)  (mitochondrial membrane)
   Genes: TAZ1 [W0TJ01_KLUMD]

575. MLCL (1-16:1, 2-18:1, 4-16:1):PC (1-16:1, 2-16:1) acyltransferase, mitochondrial membrane, EC 2.3.1.23
   monolysocardiolipin (1-16:1, 2-18:1, 4-16:1) + phosphatidylcholine (1-16:1, 2-16:1) => cardiolipin (1-16:1, 2-18:1, 3-16:1, 4-16:1) + 1-acylglycerophosphocholine (16:1)  (mitochondrial membrane)
   Genes: TAZ1 [W0TJ01_KLUMD]

576. MLCL (1-16:1, 2-18:1, 4-16:1):PC (1-16:1, 2-16:1) acyltransferase, mitochondrial membrane (reversible), EC 2.3.1.23
   cardiolipin (1-16:1, 2-18:1, 3-16:1, 4-16:1) + 1-acylglycerophosphocholine (16:1) => monolysocardiolipin (1-16:1, 2-18:1, 4-16:1) + phosphatidylcholine (1-16:1, 2-16:1)  (mitochondrial membrane)
   Genes: TAZ1 [W0TJ01_KLUMD]

577. MLCL (1-16:1, 2-18:1, 4-16:1):PC (1-18:0, 2-16:1) acyltransferase, mitochondrial membrane, EC 2.3.1.23
   monolysocardiolipin (1-16:1, 2-18:1, 4-16:1) + phosphatidylcholine (1-18:0, 2-16:1) => cardiolipin (1-16:1, 2-18:1, 3-16:1, 4-16:1) + 1-acylglycerophosphocholine (18:0)  (mitochondrial membrane)
   Genes: TAZ1 [W0TJ01_KLUMD]

578. MLCL (1-16:1, 2-18:1, 4-16:1):PC (1-18:0, 2-16:1) acyltransferase, mitochondrial membrane (reversible), EC 2.3.1.23
   cardiolipin (1-16:1, 2-18:1, 3-16:1, 4-16:1) + 1-acylglycerophosphocholine (18:0) => monolysocardiolipin (1-16:1, 2-18:1, 4-16:1) + phosphatidylcholine (1-18:0, 2-16:1)  (mitochondrial membrane)
   Genes: TAZ1 [W0TJ01_KLUMD]

579. MLCL (1-16:1, 2-18:1, 4-16:1):PC (1-18:1, 2-16:1) acyltransferase, mitochondrial membrane, EC 2.3.1.23
   monolysocardiolipin (1-16:1, 2-18:1, 4-16:1) + phosphatidylcholine (1-18:1, 2-16:1) => cardiolipin (1-16:1, 2-18:1, 3-16:1, 4-16:1) + 1-acylglycerophosphocholine (18:1)  (mitochondrial membrane)
   Genes: TAZ1 [W0TJ01_KLUMD]

580. MLCL (1-16:1, 2-18:1, 4-16:1):PC (1-18:1, 2-16:1) acyltransferase, mitochondrial membrane (reversible), EC 2.3.1.23
   cardiolipin (1-16:1, 2-18:1, 3-16:1, 4-16:1) + 1-acylglycerophosphocholine (18:1) => monolysocardiolipin (1-16:1, 2-18:1, 4-16:1) + phosphatidylcholine (1-18:1, 2-16:1)  (mitochondrial membrane)
   Genes: TAZ1 [W0TJ01_KLUMD]

581. MLCL (1-16:1, 2-18:1, 4-16:1):PC (1-16:0, 2-18:1) acyltransferase, mitochondrial membrane, EC 2.3.1.23
   monolysocardiolipin (1-16:1, 2-18:1, 4-16:1) + phosphatidylcholine (1-16:0, 2-18:1) => cardiolipin (1-16:1, 2-18:1, 3-18:1, 4-16:1) + 1-acylglycerophosphocholine (16:0)  (mitochondrial membrane)
   Genes: TAZ1 [W0TJ01_KLUMD]

582. MLCL (2-18:1, 3-18:1, 4-16:1):PC (1-16:0, 2-16:1) acyltransferase, mitochondrial membrane (reversible), EC 2.3.1.23
   cardiolipin (1-16:1, 2-18:1, 3-18:1, 4-16:1) + 1-acylglycerophosphocholine (16:0) => monolysocardiolipin (2-18:1, 3-18:1, 4-16:1) + phosphatidylcholine (1-16:0, 2-16:1)  (mitochondrial membrane)
   Genes: TAZ1 [W0TJ01_KLUMD]

Subsystem: Glycerophospholipid metabolism